Organism: Musicola paradisiaca Ech703. Proteins placed by automatic annotation (unreviewed entries).

Sub-pathway: L-seryl-tRNA(Sec) from L-serine and tRNA(Sec)
Step 1 of 1: serine--tRNA ligase (EC 6.1.1.11). Genes: serS (Dd703_2257, C6C7V0)
  tRNA(Sec) + L-serine + ATP = L-seryl-tRNA(Sec) + AMP + diphosphate + H(+) [RHEA:42580]
  tRNA(Ser) + L-serine + ATP = L-seryl-tRNA(Ser) + AMP + diphosphate + H(+) [RHEA:12292]

Pathway: selenocysteinyl-tRNA(Sec) biosynthesis (aminoacyl-trna biosynthesis) in Musicola paradisiaca Ech703.
